KDO(2)-lipid A biosynthesis in Thioalkalivibrio paradoxus ARh 1

Class: Glycolipid biosynthesis. Proteins placed by automatic annotation (unreviewed entries).

Sub-pathway: KDO(2)-lipid A from CMP-3-deoxy-D-manno-octulosonate and lipid IV(A)
Step 3 of 4: Kdo2-lipid IVA acyltransferase (EC 2.3.1.241). Genes: lpxL (THITH_02410, W0DJ99)
  an alpha-Kdo-(2->4)-alpha-Kdo-(2->6)-lipid IVA + a fatty acyl-[ACP] = an alpha-Kdo-(2->4)-alpha-Kdo-(2->6)-(acyl)-lipid IVA + holo-[ACP] [RHEA:69396]

Not placed at a step:
Other members. Genes: acpP (THITH_08740, W0DN68)
